Pentose and glucuronate interconversion in Thermoclostridium caenicola

Class: Carbohydrate metabolism. Proteins placed by automatic annotation (unreviewed entries).

Member: glucuronate isomerase (EC 5.3.1.12). Genes: uxaC (SAMN05444373_100249, A0A1M6B334)
  D-glucuronate = D-fructuronate [RHEA:13049]
  aldehydo-D-galacturonate = keto-D-tagaturonate [RHEA:27702]
Member: mannonate dehydratase (EC 4.2.1.8). Genes: uxuA (SAMN05444373_100246, A0A1M6B3C8)
  D-mannonate = 2-dehydro-3-deoxy-D-gluconate + H2O [RHEA:20097]
